Citricoccus nitrophenolicus QJJ-320
===================================

Carbohydrate-active enzymes of this genome, by CAZy family (locus or protein name [GenBank protein]).
Taxonomy ID: 863575
Lineage: cellular organisms; Bacteria; Bacillati; Actinomycetota; Actinomycetes; Micrococcales; Micrococcaceae; Citricoccus
Glycoside Hydrolases (GH) in 19 proteins; GlycosylTransferases (GT) in 36 proteins; Carbohydrate Esterases (CE) in 2 proteins; Carbohydrate-Binding Modules (CBM) in 7 proteins

GH3 (1): LG284_00635 [XKH53584.1]
GH13 (5): LG284_09320 (GlgX) [XKH52225.1]; LG284_09220 (TreY) [XKH52210.1]; LG284_11950 [XKH52707.1]; LG284_09305 (TreS) [XKH52223.1]; LG284_09310 [XKH55022.1]
GH15 (2): LG284_14955 [XKH53251.1]; LG284_00050 [XKH53480.1]
GH23 (3): LG284_05645 [XKH54475.1]; LG284_16750 [XKH55176.1]; LG284_08535 [XKH52092.1]
GH65 (1): LG284_13215 [XKH52932.1]
GH77 (1): LG284_03650 (MalQ) [XKH54122.1]
GH184 (1): LG284_01395 [XKH53724.1]
GHnc+CBM50 (1): LG284_02030 [XKH53844.1]
GT2 (3): LG284_03530 [XKH54102.1]; LG284_04575 (MftF) [XKH54286.1]; LG284_07795 [XKH54855.1]
GT2+GT2 (1): LG284_03685 [XKH54129.1]
GT4 (15): LG284_05805 [XKH54502.1]; LG284_05790 (fragment) [XKH54499.1]; LG284_07790 [XKH54854.1]; LG284_08950 [XKH52162.1]; LG284_00235 (fragment) [XKH53513.1]; LG284_00200 [XKH53506.1]; LG284_07815 [XKH54858.1]; LG284_03655 [XKH54123.1]; LG284_07145 [XKH54742.1]; LG284_12345 [XKH52777.1]; LG284_05840 [XKH54509.1]; LG284_03745 (GlgA) [XKH54137.1]; LG284_07120 [XKH54977.1]; LG284_05865 [XKH54514.1]; LG284_05795 [XKH54500.1]
GT4+GT4 (1): LG284_05830 [XKH54507.1]
GT9 (2): LG284_03695 [XKH54131.1]; LG284_03720 [XKH54134.1]
GT20 (1): LG284_09195 [XKH55021.1]
GT26+GT2+GT2 (1): LG284_07765 [XKH54850.1]
GT28 (1): LG284_02435 (MurG) [XKH53908.1]
GT35 (1): LG284_09315 (GlgP) [XKH52224.1]
GT39 (1): LG284_08020 [XKH54891.1]
GT51 (2): LG284_15115 [XKH53276.1]; LG284_01180 [XKH53681.1]
GT119 (2): LG284_12370 [XKH52781.1]; LG284_02430 (FtsW) [XKH53907.1]
GTnc (4): LG284_08070 [XKH54899.1]; LG284_13955 [XKH53066.1]; LG284_05785 [XKH54498.1]; LG284_03715 [XKH54133.1]
CE9 (1): LG284_06350 (fragment) [XKH54601.1]
CE14 (1): LG284_08225 (McA) [XKH55006.1]
CBM6 (1): LG284_01565 [XKH53757.1]
CBM48+GH13 (3): LG284_09215 (TreZ) [XKH52209.1]; LG284_00320 (GlgX) [XKH53522.1]; LG284_09300 (GlgB) [XKH52222.1]
CBM50 (1): LG284_01855 [XKH53810.1]
CBM50+CBM50+CBM50+CBM50+CBM50+GH23 (1): LG284_02365 [XKH53895.1]